Pathway: Pentose and glucuronate interconversions - Francisella uliginis
KEGG pathway frx00040
Organism: Francisella uliginis (Prokaryotes > Bacteria > other Gammaproteobacteria > Francisella)
Projected from a reference pathway through KEGG orthologs, so not all of it need apply to this organism.
Class: Metabolism > Carbohydrate metabolism

Glucuronate degradation, glucuronate => pyruvate + glyceraldehyde-3P (module M00061, complete in this genome):
(1) D-Glucuronate <=> D-Fructuronate (R01482, EC 5.3.1.12). Catalysed by glucuronate isomerase: F7310_04775.
(2) D-Fructuronate <=> D-Mannonate. D-Mannonate + NAD+ <=> D-Fructuronate + NADH + H+ (R02454, EC 1.1.1.57). Catalysed by fructuronate reductase: F7310_04795.
(3) D-Mannonate <=> 2-Dehydro-3-deoxy-D-gluconate. D-Mannonate <=> 2-Dehydro-3-deoxy-D-gluconate + H2O (R05606, EC 4.2.1.8). Catalysed by mannonate dehydratase: F7310_04790.
(4) 2-Dehydro-3-deoxy-D-gluconate <=> 2-Dehydro-3-deoxy-6-phospho-D-gluconate. ATP + 2-Dehydro-3-deoxy-D-gluconate <=> ADP + 2-Dehydro-3-deoxy-6-phospho-D-gluconate (R01541, EC 2.7.1.45). Catalysed by 2-dehydro-3-deoxygluconokinase: F7310_04785.
(5) 2-Dehydro-3-deoxy-6-phospho-D-gluconate <=> Pyruvate + D-Glyceraldehyde 3-phosphate. 2-Dehydro-3-deoxy-6-phospho-D-gluconate <=> D-Glyceraldehyde 3-phosphate + Pyruvate (R05605, EC 4.1.2.14). Catalysed by 2-dehydro-3-deoxyphosphogluconate aldolase / (4S)-4-hydroxy-2-oxoglutarate aldolase: F7310_04780.

Further reactions:
- D-Glucose 1-phosphate => UDP-glucose. UTP + D-Glucose 1-phosphate <=> Diphosphate + UDP-glucose (R00289, EC 2.7.7.9). Catalysed by UTP--glucose-1-phosphate uridylyltransferase: F7310_04565.
- D-Galacturonate <=> D-Tagaturonate (R01983, EC 5.3.1.12). Catalysed by glucuronate isomerase: F7310_04775.
- D-Ribulose 5-phosphate <=> D-Xylulose 5-phosphate (R01529, EC 5.1.3.1). Catalysed by ribulose-phosphate 3-epimerase: F7310_06830.

Modules complete in this genome:
- Glucuronate degradation, glucuronate => pyruvate + glyceraldehyde-3P (M00061)
